Carbohydrate-active enzymes of one genome, by CAZy family (locus or protein name [GenBank protein]).
Glycoside Hydrolases (GH) in 7 proteins; GlycosylTransferases (GT) in 5 proteins; Carbohydrate Esterases (CE) in 1 proteins; Carbohydrate-Binding Modules (CBM) in 3 proteins

GH3 (3): BmHB_00001 (fragment) [BCR13148.1]; BmHB_00630 (Nagz_2) [BCR13751.1]; BmHB_00002 (Nagz_1) [BCR13149.1]
GH23 (1): BmHB_00266 [BCR13407.1]
GH63 (1): BmHB_00380 [BCR13521.1]
GH77 (1): BmHB_00166 (MalQ) [BCR13311.1]
GHnc (1): BmHB_00538 [BCR13668.1]
GT4 (1): BmHB_00464 [BCR13598.1]
GT28 (1): BmHB_00785 (MurG) [BCR13897.1]
GT51 (1): BmHB_00748 (MrcA) [BCR13863.1]
GT119 (2): BmHB_00735 (RodA) [BCR13850.1]; BmHB_00309 (Ftsw_1) [BCR13450.1]
CE9 (1): BmHB_00153 (NagA) [BCR13298.1]
CBM50 (1): BmHB_00780 [BCR13892.1]
CBM50+CBM50 (1): BmHB_00269 [BCR13410.1]
CBM50+CBM50+CBM50+CBM50+CBM50 (1): BmHB_00636 [BCR13756.1]

This is Borrelia miyamotoi MYK2.